Organism: Halobacillus locisalis. Proteins placed by automatic annotation (unreviewed entries).

Sub-pathway: (R)-pantoate from 3-methyl-2-oxobutanoate
Step 1 of 2: 3-methyl-2-oxobutanoate hydroxymethyltransferase (EC 2.1.2.11). Genes: panB (H0266_03200, A0A838CPH5)
  (6R)-5,10-methylene-5,6,7,8-tetrahydrofolate + 3-methyl-2-oxobutanoate + H2O = 2-dehydropantoate + (6S)-5,6,7,8-tetrahydrofolate [RHEA:11824]
Step 2 of 2: 2-dehydropantoate 2-reductase (EC 1.1.1.169). Genes: H0266_05090 (A0A838CRN1), H0266_16135 (A0A838CWX3)
  (R)-pantoate + NADP(+) = 2-dehydropantoate + NADPH + H(+) [RHEA:16233]

Sub-pathway: beta-alanine from L-aspartate
Step 1 of 1: aspartate 1-decarboxylase (EC 4.1.1.11). Genes: panD (H0266_03210, A0A838CP23)
  L-aspartate + H(+) = beta-alanine + CO2 [RHEA:19497]

Sub-pathway: (R)-pantothenate from (R)-pantoate and beta-alanine
Step 1 of 1: pantoate--beta-alanine ligase (AMP-forming) (EC 6.3.2.1). Genes: panC (H0266_03205, A0A838CPN8)
  (R)-pantoate + beta-alanine + ATP = (R)-pantothenate + AMP + diphosphate + H(+) [RHEA:10912]

Pathway: (R)-pantothenate biosynthesis (cofactor biosynthesis) in Halobacillus locisalis.
